One subsystem of ecModel (Yeast-Species-GEMs, ec_Saccharomyces_cerevisiae_GEM), a genome-scale metabolic model of Saccharomyces cerevisiae S288C: 301 reactions and 112 genes (part 1 of 2).

1. acetyl-CoA synthetase (arm)
   acetate + ATP + CoA => pmet_r_0113  (mitochondrion)
   Genes: ACS1 or ACS2

2. acetyl-CoA synthetase (No1)
   4.1708e-06 prot_Q01574 [cytoplasm] + pmet_r_0113 [mitochondrion] => acetyl-CoA [mitochondrion] + AMP [mitochondrion] + diphosphate [mitochondrion]
   Genes: ACS1

3. acetyl-CoA C-acetyltransferase (No1)
   2 acetyl-CoA [mitochondrion] + 3.0864e-07 prot_P41338 [cytoplasm] => acetoacetyl-CoA [mitochondrion] + CoA [mitochondrion]
   Genes: ERG10

4. acetyl-CoA C-acetyltransferase (reversible) (No1)
   acetoacetyl-CoA [mitochondrion] + CoA [mitochondrion] + 2.7778e-07 prot_P41338 [cytoplasm] => 2 acetyl-CoA [mitochondrion]
   Genes: ERG10

5. citrate synthase (arm)
   acetyl-CoA + H2O + oxaloacetate => pmet_r_0300  (mitochondrion)
   Genes: CIT2 or CIT1 or CIT3

6. citrate synthase (No1)
   pmet_r_0300 [mitochondrion] + 2.4802e-05 prot_P08679 [cytoplasm] => citrate [mitochondrion] + CoA [mitochondrion] + H+ [mitochondrion]
   Genes: CIT2

7. citrate to cis-aconitate(3-) (arm)
   citrate => pmet_r_0302  (mitochondrion)
   Genes: ACO2 or ACO1

8. citrate to cis-aconitate(3-) (No1)
   2.9551e-10 prot_P39533 [cytoplasm] + pmet_r_0302 [mitochondrion] => cis-aconitate [mitochondrion] + H2O [mitochondrion]
   Genes: ACO2

9. cis-aconitate(3-) to isocitrate (arm)
   cis-aconitate + H2O => pmet_r_0280  (mitochondrion)
   Genes: ACO2 or ACO1

10. cis-aconitate(3-) to isocitrate (No1)
   pmet_r_0280 [mitochondrion] + 2.9551e-10 prot_P39533 [cytoplasm] => isocitrate [mitochondrion]
   Genes: ACO2

11. isocitrate dehydrogenase (NAD+) (No1)
   isocitrate [mitochondrion] + NAD [mitochondrion] + 9.2593e-06 prot_P28241 [cytoplasm] + 9.2593e-06 prot_P28834 [cytoplasm] => 2-oxoglutarate [mitochondrion] + CO2 [mitochondrion] + NADH [mitochondrion]
   Genes: IDH1 and IDH2

12. L-alanine transaminase (arm)
   2-oxoglutarate + L-alanine => pmet_r_0674  (mitochondrion)
   Genes: ALT2 or ALT1

13. L-alanine transaminase (No1)
   pmet_r_0674 [mitochondrion] + 4.5612e-05 prot_P52892 [cytoplasm] => L-glutamate [mitochondrion] + pyruvate [mitochondrion]
   Genes: ALT2

14. aspartate transaminase (No1)
   L-glutamate [mitochondrion] + oxaloacetate [mitochondrion] + 4.8393e-07 prot_Q01802 [cytoplasm] => 2-oxoglutarate [mitochondrion] + L-aspartate [mitochondrion]
   Genes: AAT1

15. L-erythro-4-hydroxyglutamate:2-oxoglutarate aminotransferase (No1)
   2-oxoglutarate [mitochondrion] + erythro-4-hydroxy-L-glutamic acid [mitochondrion] + 8.6266e-07 prot_Q01802 [cytoplasm] => 4-hydroxy-2-oxoglutarate [mitochondrion] + L-glutamate [mitochondrion]
   Genes: AAT1

16. L-alanine transaminase (reversible) (arm)
   L-glutamate + pyruvate => pmet_r_0674_REV  (mitochondrion)
   Genes: ALT2 or ALT1

17. L-alanine transaminase (reversible) (No1)
   3.215e-05 prot_P52892 [cytoplasm] + pmet_r_0674_REV [mitochondrion] => 2-oxoglutarate [mitochondrion] + L-alanine [mitochondrion]
   Genes: ALT2

18. oxoglutarate dehydrogenase (lipoamide) (No1)
   2-oxoglutarate [mitochondrion] + H+ [mitochondrion] + lipoamide [mitochondrion] + 4.2801e-07 prot_P09624 [cytoplasm] + 4.2801e-07 prot_P19262 [cytoplasm] + 4.2801e-07 prot_P20967 [cytoplasm] => CO2 [mitochondrion] + S(8)-succinyldihydrolipoamide [mitochondrion]
   Genes: KGD2 and LPD1 and KGD1

19. oxoglutarate dehydrogenase (dihydrolipoamide S-succinyltransferase) (No1)
   CoA [mitochondrion] + S(8)-succinyldihydrolipoamide [mitochondrion] + 1.6898e-07 prot_P09624 [cytoplasm] + 1.6898e-07 prot_P19262 [cytoplasm] + 1.6898e-07 prot_P20967 [cytoplasm] => dihydrolipoamide [mitochondrion] + succinyl-CoA [mitochondrion]
   Genes: KGD2 and LPD1 and KGD1

20. glycine-cleavage complex (lipoamide) (arm)
   dihydrolipoamide + NAD => pmet_r_0505  (mitochondrion)
   Genes: (GCV3 and GCV1 and LPD1 and GCV2) or (KGD2 and LPD1 and KGD1)

21. glycine-cleavage complex (lipoamide) (No1)
   3.0899e-07 prot_P09624 [cytoplasm] + 3.0899e-07 prot_P39726 [cytoplasm] + 3.0899e-07 prot_P48015 [cytoplasm] + 3.0899e-07 prot_P49095 [cytoplasm] + pmet_r_0505 [mitochondrion] => H+ [mitochondrion] + lipoamide [mitochondrion] + NADH [mitochondrion]
   Genes: GCV3 and GCV1 and LPD1 and GCV2

22. glycine-cleavage complex (lipoamide) (No1)
   H+ [mitochondrion] + L-glycine [mitochondrion] + lipoamide [mitochondrion] + 4.2801e-07 prot_P09624 [cytoplasm] + 4.2801e-07 prot_P39726 [cytoplasm] + 4.2801e-07 prot_P48015 [cytoplasm] + 4.2801e-07 prot_P49095 [cytoplasm] => CO2 [mitochondrion] + S(8)-aminomethyldihydrolipoamide [mitochondrion]
   Genes: GCV3 and GCV1 and LPD1 and GCV2

23. glycine-cleavage system (lipoamide) (No1)
   S(8)-aminomethyldihydrolipoamide [mitochondrion] + THF [mitochondrion] + 1.6898e-07 prot_P09624 [cytoplasm] + 1.6898e-07 prot_P39726 [cytoplasm] + 1.6898e-07 prot_P48015 [cytoplasm] + 1.6898e-07 prot_P49095 [cytoplasm] => 5,10-methylenetetrahydrofolate [mitochondrion] + ammonium [mitochondrion] + dihydrolipoamide [mitochondrion]
   Genes: GCV3 and GCV1 and LPD1 and GCV2

24. glycine hydroxymethyltransferase (reversible) (arm)
   5,10-methylenetetrahydrofolate + H2O + L-glycine => pmet_r_0503_REV  (mitochondrion)
   Genes: SHM1 or SHM2

25. glycine hydroxymethyltransferase (reversible) (No1)
   1.7581e-05 prot_P37292 [cytoplasm] + pmet_r_0503_REV [mitochondrion] => L-serine [mitochondrion] + THF [mitochondrion]
   Genes: SHM1

26. glycine hydroxymethyltransferase (arm)
   L-serine + THF => pmet_r_0503  (mitochondrion)
   Genes: SHM1 or SHM2

27. glycine hydroxymethyltransferase (No1)
   1.8519e-05 prot_P37292 [cytoplasm] + pmet_r_0503 [mitochondrion] => 5,10-methylenetetrahydrofolate [mitochondrion] + H2O [mitochondrion] + L-glycine [mitochondrion]
   Genes: SHM1

28. glycine cleavage system (No1)
   L-glycine [mitochondrion] + NAD [mitochondrion] + THF [mitochondrion] + 1.6898e-07 prot_P09624 [cytoplasm] + 1.6898e-07 prot_P39726 [cytoplasm] + 1.6898e-07 prot_P48015 [cytoplasm] + 1.6898e-07 prot_P49095 [cytoplasm] => 5,10-methylenetetrahydrofolate [mitochondrion] + ammonium [mitochondrion] + CO2 [mitochondrion] + NADH [mitochondrion]
   Genes: GCV3 and GCV1 and LPD1 and GCV2

29. glycine-cleavage complex (lipoylprotein) (No1)
   H+ [mitochondrion] + L-glycine [mitochondrion] + lipoylprotein [mitochondrion] + 1.6898e-07 prot_P09624 [cytoplasm] + 1.6898e-07 prot_P39726 [cytoplasm] + 1.6898e-07 prot_P48015 [cytoplasm] + 1.6898e-07 prot_P49095 [cytoplasm] => CO2 [mitochondrion] + S(8)-aminomethyldihydrolipoylprotein [mitochondrion]
   Genes: GCV3 and GCV1 and LPD1 and GCV2

30. glycine-cleavage complex (lipoylprotein) (No1)
   S(8)-aminomethyldihydrolipoylprotein [mitochondrion] + THF [mitochondrion] + 1.6898e-07 prot_P09624 [cytoplasm] + 1.6898e-07 prot_P39726 [cytoplasm] + 1.6898e-07 prot_P48015 [cytoplasm] + 1.6898e-07 prot_P49095 [cytoplasm] => 5,10-methylenetetrahydrofolate [mitochondrion] + ammonium [mitochondrion] + dihydrolipoylprotein [mitochondrion]
   Genes: GCV3 and GCV1 and LPD1 and GCV2

31. glycine-cleavage complex (lipoylprotein) (No1)
   dihydrolipoylprotein [mitochondrion] + NAD [mitochondrion] + 1.6898e-07 prot_P09624 [cytoplasm] + 1.6898e-07 prot_P39726 [cytoplasm] + 1.6898e-07 prot_P48015 [cytoplasm] + 1.6898e-07 prot_P49095 [cytoplasm] => H+ [mitochondrion] + lipoylprotein [mitochondrion] + NADH [mitochondrion]
   Genes: GCV3 and GCV1 and LPD1 and GCV2

32. glycine hydroxymethyltransferase (No2)
   1.8519e-05 prot_P37291 [cytoplasm] + pmet_r_0503 [mitochondrion] => 5,10-methylenetetrahydrofolate [mitochondrion] + H2O [mitochondrion] + L-glycine [mitochondrion]
   Genes: SHM2

33. glycine hydroxymethyltransferase (reversible) (No2)
   1.7581e-05 prot_P37291 [cytoplasm] + pmet_r_0503_REV [mitochondrion] => L-serine [mitochondrion] + THF [mitochondrion]
   Genes: SHM2

34. glycine-cleavage complex (lipoamide) (No2)
   3.0899e-07 prot_P09624 [cytoplasm] + pmet_r_0505 [mitochondrion] + 3.0899e-07 prot_P19262 [cytoplasm] + 3.0899e-07 prot_P20967 [cytoplasm] => H+ [mitochondrion] + lipoamide [mitochondrion] + NADH [mitochondrion]
   Genes: KGD2 and LPD1 and KGD1

35. succinate-CoA ligase (ADP-forming) (No1)
   ADP [mitochondrion] + phosphate [mitochondrion] + succinyl-CoA [mitochondrion] + 1.382e-06 prot_P53312 [cytoplasm] + 1.382e-06 prot_P53598 [cytoplasm] => ATP [mitochondrion] + CoA [mitochondrion] + succinate [mitochondrion]
   Genes: LSC2 and LSC1

36. succinate dehydrogenase (ubiquinone-6) (arm)
   succinate + ubiquinone-6 => pmet_r_1021  (mitochondrion)
   Genes: (SDH4 and SDH9 and SDH3 and SDH2) or (SDH4 and SDH9 and SHH3 and SDH2) or (SDH4 and SDH1 and SDH3 and SDH2) or (SDH4 and SDH1 and SHH3 and SDH2) or (SHH4 and SDH9 and SDH3 and SDH2) or (SHH4 and SDH9 and SHH3 and SDH2) or (SHH4 and SDH1 and SDH3 and SDH2) or (SHH4 and SDH1 and SHH3 and SDH2)

37. succinate dehydrogenase (ubiquinone-6) (No1)
   pmet_r_1021 [mitochondrion] + 1.6633e-06 prot_P21801 [cytoplasm] + 1.6633e-06 prot_P33421 [cytoplasm] + 1.6633e-06 prot_P37298 [cytoplasm] + 1.6633e-06 prot_P47052 [cytoplasm] => fumarate [mitochondrion] + ubiquinol-6 [mitochondrion]
   Genes: SDH4 and SDH9 and SDH3 and SDH2

38. fumarase (No1)
   fumarate [mitochondrion] + H2O [mitochondrion] + 4.0258e-07 prot_P08417 [cytoplasm] => (S)-malate [mitochondrion]
   Genes: FUM1

39. malate dehydrogenase (No1)
   (S)-malate [mitochondrion] + NAD [mitochondrion] + 1.5432e-05 prot_P17505 [cytoplasm] => H+ [mitochondrion] + NADH [mitochondrion] + oxaloacetate [mitochondrion]
   Genes: MDH1

40. 2-methylcitrate synthase (No1)
   H2O [mitochondrion] + oxaloacetate [mitochondrion] + propionyl-CoA [mitochondrion] + 1.6633e-06 prot_P43635 [cytoplasm] => 2-methylcitrate [mitochondrion] + CoA [mitochondrion] + H+ [mitochondrion]
   Genes: CIT3

41. malate dehydrogenase (reversible) (No1)
   H+ [mitochondrion] + NADH [mitochondrion] + oxaloacetate [mitochondrion] + 6.101e-08 prot_P17505 [cytoplasm] => (S)-malate [mitochondrion] + NAD [mitochondrion]
   Genes: MDH1

42. malic enzyme (NAD) (No1)
   (S)-malate [mitochondrion] + NAD [mitochondrion] + 5.0505e-06 prot_P36013 [cytoplasm] => CO2 [mitochondrion] + NADH [mitochondrion] + pyruvate [mitochondrion]
   Genes: MAE1

43. pyruvate dehydrogenase (No1)
   CoA [mitochondrion] + NAD [mitochondrion] + pyruvate [mitochondrion] + 3.9739e-06 prot_P09624 [cytoplasm] + 3.9739e-06 prot_P12695 [cytoplasm] + 3.9739e-06 prot_P16387 [cytoplasm] + 3.9739e-06 prot_P16451 [cytoplasm] + 3.9739e-06 prot_P32473 [cytoplasm] => acetyl-CoA [mitochondrion] + CO2 [mitochondrion] + NADH [mitochondrion]
   Genes: PDB1 and PDA1 and LPD1 and PDX1 and LAT1

44. malic enzyme (NADP) (No1)
   (S)-malate [mitochondrion] + NADP(+) [mitochondrion] + 5.0505e-06 prot_P36013 [cytoplasm] => CO2 [mitochondrion] + NADPH [mitochondrion] + pyruvate [mitochondrion]
   Genes: MAE1

45. fumarase (reversible) (No1)
   (S)-malate [mitochondrion] + 1.1023e-05 prot_P08417 [cytoplasm] => fumarate [mitochondrion] + H2O [mitochondrion]
   Genes: FUM1

46. succinate dehydrogenase (ubiquinone-6) (reversible) (arm)
   fumarate + ubiquinol-6 => pmet_r_1021_REV  (mitochondrion)
   Genes: (SDH4 and SDH9 and SDH3 and SDH2) or (SDH4 and SDH9 and SHH3 and SDH2) or (SDH4 and SDH1 and SDH3 and SDH2) or (SDH4 and SDH1 and SHH3 and SDH2) or (SHH4 and SDH9 and SDH3 and SDH2) or (SHH4 and SDH9 and SHH3 and SDH2) or (SHH4 and SDH1 and SDH3 and SDH2) or (SHH4 and SDH1 and SHH3 and SDH2)

47. succinate dehydrogenase (ubiquinone-6) (reversible) (No1)
   4.6296e-06 prot_P21801 [cytoplasm] + 4.6296e-06 prot_P33421 [cytoplasm] + 4.6296e-06 prot_P37298 [cytoplasm] + 4.6296e-06 prot_P47052 [cytoplasm] + pmet_r_1021_REV [mitochondrion] => succinate [mitochondrion] + ubiquinone-6 [mitochondrion]
   Genes: SDH4 and SDH9 and SDH3 and SDH2

48. succinate dehydrogenase (ubiquinone-6) (reversible) (No2)
   4.6296e-06 prot_P21801 [cytoplasm] + 4.6296e-06 prot_P37298 [cytoplasm] + 4.6296e-06 prot_P47052 [cytoplasm] + 4.6296e-06 prot_Q04487 [cytoplasm] + pmet_r_1021_REV [mitochondrion] => succinate [mitochondrion] + ubiquinone-6 [mitochondrion]
   Genes: SDH4 and SDH9 and SHH3 and SDH2

49. succinate dehydrogenase (ubiquinone-6) (reversible) (No3)
   4.6296e-06 prot_P21801 [cytoplasm] + 4.6296e-06 prot_P33421 [cytoplasm] + 4.6296e-06 prot_P37298 [cytoplasm] + 4.6296e-06 prot_Q00711 [cytoplasm] + pmet_r_1021_REV [mitochondrion] => succinate [mitochondrion] + ubiquinone-6 [mitochondrion]
   Genes: SDH4 and SDH1 and SDH3 and SDH2

50. succinate dehydrogenase (ubiquinone-6) (reversible) (No4)
   4.6296e-06 prot_P21801 [cytoplasm] + 4.6296e-06 prot_P37298 [cytoplasm] + 4.6296e-06 prot_Q04487 [cytoplasm] + 4.6296e-06 prot_Q00711 [cytoplasm] + pmet_r_1021_REV [mitochondrion] => succinate [mitochondrion] + ubiquinone-6 [mitochondrion]
   Genes: SDH4 and SDH1 and SHH3 and SDH2

51. succinate dehydrogenase (ubiquinone-6) (reversible) (No5)
   4.6296e-06 prot_P21801 [cytoplasm] + 4.6296e-06 prot_P33421 [cytoplasm] + 4.6296e-06 prot_P47052 [cytoplasm] + 4.6296e-06 prot_Q06236 [cytoplasm] + pmet_r_1021_REV [mitochondrion] => succinate [mitochondrion] + ubiquinone-6 [mitochondrion]
   Genes: SHH4 and SDH9 and SDH3 and SDH2

52. succinate dehydrogenase (ubiquinone-6) (reversible) (No6)
   4.6296e-06 prot_P21801 [cytoplasm] + 4.6296e-06 prot_P47052 [cytoplasm] + 4.6296e-06 prot_Q04487 [cytoplasm] + 4.6296e-06 prot_Q06236 [cytoplasm] + pmet_r_1021_REV [mitochondrion] => succinate [mitochondrion] + ubiquinone-6 [mitochondrion]
   Genes: SHH4 and SDH9 and SHH3 and SDH2

53. succinate dehydrogenase (ubiquinone-6) (reversible) (No7)
   4.6296e-06 prot_P21801 [cytoplasm] + 4.6296e-06 prot_P33421 [cytoplasm] + 4.6296e-06 prot_Q00711 [cytoplasm] + 4.6296e-06 prot_Q06236 [cytoplasm] + pmet_r_1021_REV [mitochondrion] => succinate [mitochondrion] + ubiquinone-6 [mitochondrion]
   Genes: SHH4 and SDH1 and SDH3 and SDH2

54. succinate dehydrogenase (ubiquinone-6) (reversible) (No8)
   4.6296e-06 prot_P21801 [cytoplasm] + 4.6296e-06 prot_Q04487 [cytoplasm] + 4.6296e-06 prot_Q00711 [cytoplasm] + 4.6296e-06 prot_Q06236 [cytoplasm] + pmet_r_1021_REV [mitochondrion] => succinate [mitochondrion] + ubiquinone-6 [mitochondrion]
   Genes: SHH4 and SDH1 and SHH3 and SDH2

55. succinate dehydrogenase (ubiquinone-6) (No2)
   pmet_r_1021 [mitochondrion] + 1.6633e-06 prot_P21801 [cytoplasm] + 1.6633e-06 prot_P37298 [cytoplasm] + 1.6633e-06 prot_P47052 [cytoplasm] + 1.6633e-06 prot_Q04487 [cytoplasm] => fumarate [mitochondrion] + ubiquinol-6 [mitochondrion]
   Genes: SDH4 and SDH9 and SHH3 and SDH2

56. succinate dehydrogenase (ubiquinone-6) (No3)
   pmet_r_1021 [mitochondrion] + 1.6633e-06 prot_P21801 [cytoplasm] + 1.6633e-06 prot_P33421 [cytoplasm] + 1.6633e-06 prot_P37298 [cytoplasm] + 1.6633e-06 prot_Q00711 [cytoplasm] => fumarate [mitochondrion] + ubiquinol-6 [mitochondrion]
   Genes: SDH4 and SDH1 and SDH3 and SDH2

57. succinate dehydrogenase (ubiquinone-6) (No4)
   pmet_r_1021 [mitochondrion] + 1.6633e-06 prot_P21801 [cytoplasm] + 1.6633e-06 prot_P37298 [cytoplasm] + 1.6633e-06 prot_Q04487 [cytoplasm] + 1.6633e-06 prot_Q00711 [cytoplasm] => fumarate [mitochondrion] + ubiquinol-6 [mitochondrion]
   Genes: SDH4 and SDH1 and SHH3 and SDH2

58. succinate dehydrogenase (ubiquinone-6) (No5)
   pmet_r_1021 [mitochondrion] + 1.6633e-06 prot_P21801 [cytoplasm] + 1.6633e-06 prot_P33421 [cytoplasm] + 1.6633e-06 prot_P47052 [cytoplasm] + 1.6633e-06 prot_Q06236 [cytoplasm] => fumarate [mitochondrion] + ubiquinol-6 [mitochondrion]
   Genes: SHH4 and SDH9 and SDH3 and SDH2

59. succinate dehydrogenase (ubiquinone-6) (No6)
   pmet_r_1021 [mitochondrion] + 1.6633e-06 prot_P21801 [cytoplasm] + 1.6633e-06 prot_P47052 [cytoplasm] + 1.6633e-06 prot_Q04487 [cytoplasm] + 1.6633e-06 prot_Q06236 [cytoplasm] => fumarate [mitochondrion] + ubiquinol-6 [mitochondrion]
   Genes: SHH4 and SDH9 and SHH3 and SDH2

60. succinate dehydrogenase (ubiquinone-6) (No7)
   pmet_r_1021 [mitochondrion] + 1.6633e-06 prot_P21801 [cytoplasm] + 1.6633e-06 prot_P33421 [cytoplasm] + 1.6633e-06 prot_Q00711 [cytoplasm] + 1.6633e-06 prot_Q06236 [cytoplasm] => fumarate [mitochondrion] + ubiquinol-6 [mitochondrion]
   Genes: SHH4 and SDH1 and SDH3 and SDH2

61. succinate dehydrogenase (ubiquinone-6) (No8)
   pmet_r_1021 [mitochondrion] + 1.6633e-06 prot_P21801 [cytoplasm] + 1.6633e-06 prot_Q04487 [cytoplasm] + 1.6633e-06 prot_Q00711 [cytoplasm] + 1.6633e-06 prot_Q06236 [cytoplasm] => fumarate [mitochondrion] + ubiquinol-6 [mitochondrion]
   Genes: SHH4 and SDH1 and SHH3 and SDH2

62. L-alanine transaminase (reversible) (No2)
   3.215e-05 prot_P52893 [cytoplasm] + pmet_r_0674_REV [mitochondrion] => 2-oxoglutarate [mitochondrion] + L-alanine [mitochondrion]
   Genes: ALT1

63. L-alanine transaminase (No2)
   pmet_r_0674 [mitochondrion] + 4.5612e-05 prot_P52893 [cytoplasm] => L-glutamate [mitochondrion] + pyruvate [mitochondrion]
   Genes: ALT1

64. isocitrate dehydrogenase (arm)
   isocitrate + NADP(+) => pmet_r_2131  (mitochondrion)
   Genes: IDP1 or IDP2 or IDP3

65. isocitrate dehydrogenase (No1)
   4.7646e-06 prot_P21954 [cytoplasm] + pmet_r_2131 [mitochondrion] => 2-oxoglutarate [mitochondrion] + CO2 [mitochondrion] + NADPH [mitochondrion]
   Genes: IDP1

66. isocitrate dehydrogenase (No2)
   4.7646e-06 prot_P41939 [cytoplasm] + pmet_r_2131 [mitochondrion] => 2-oxoglutarate [mitochondrion] + CO2 [mitochondrion] + NADPH [mitochondrion]
   Genes: IDP2

67. isocitrate dehydrogenase (No3)
   4.7646e-06 prot_P53982 [cytoplasm] + pmet_r_2131 [mitochondrion] => 2-oxoglutarate [mitochondrion] + CO2 [mitochondrion] + NADPH [mitochondrion]
   Genes: IDP3

68. cis-aconitate(3-) to isocitrate (reversible) (arm)
   isocitrate => pmet_r_0280_REV  (mitochondrion)
   Genes: ACO2 or ACO1

69. cis-aconitate(3-) to isocitrate (reversible) (No1)
   2.9551e-10 prot_P39533 [cytoplasm] + pmet_r_0280_REV [mitochondrion] => cis-aconitate [mitochondrion] + H2O [mitochondrion]
   Genes: ACO2

70. citrate to cis-aconitate(3-) (reversible) (arm)
   cis-aconitate + H2O => pmet_r_0302_REV  (mitochondrion)
   Genes: ACO2 or ACO1

71. citrate to cis-aconitate(3-) (reversible) (No1)
   2.9551e-10 prot_P39533 [cytoplasm] + pmet_r_0302_REV [mitochondrion] => citrate [mitochondrion]
   Genes: ACO2

72. citrate to cis-aconitate(3-) (reversible) (No2)
   2.4331e-06 prot_P19414 [cytoplasm] + pmet_r_0302_REV [mitochondrion] => citrate [mitochondrion]
   Genes: ACO1

73. cis-aconitate(3-) to isocitrate (reversible) (No2)
   2.4331e-06 prot_P19414 [cytoplasm] + pmet_r_0280_REV [mitochondrion] => cis-aconitate [mitochondrion] + H2O [mitochondrion]
   Genes: ACO1

74. cis-aconitate(3-) to isocitrate (No2)
   pmet_r_0280 [mitochondrion] + 2.4331e-06 prot_P19414 [cytoplasm] => isocitrate [mitochondrion]
   Genes: ACO1

75. citrate to cis-aconitate(3-) (No2)
   2.4331e-06 prot_P19414 [cytoplasm] + pmet_r_0302 [mitochondrion] => cis-aconitate [mitochondrion] + H2O [mitochondrion]
   Genes: ACO1

76. citrate synthase (No2)
   pmet_r_0300 [mitochondrion] + 1.6633e-06 prot_P00890 [cytoplasm] => citrate [mitochondrion] + CoA [mitochondrion] + H+ [mitochondrion]
   Genes: CIT1

77. citrate synthase (No3)
   1.6633e-06 prot_P43635 [cytoplasm] + pmet_r_0300 [mitochondrion] => citrate [mitochondrion] + CoA [mitochondrion] + H+ [mitochondrion]
   Genes: CIT3

78. acetyl-CoA synthetase (No2)
   4.1708e-06 prot_P52910 [cytoplasm] + pmet_r_0113 [mitochondrion] => acetyl-CoA [mitochondrion] + AMP [mitochondrion] + diphosphate [mitochondrion]
   Genes: ACS2

79. acetyl-CoA synthetase nuclear (arm)
   acetate + ATP + CoA => pmet_r_0114  (nucleus)
   Genes: ACS1 or ACS2

80. acetyl-CoA synthetase nuclear (No1)
   4.1708e-06 prot_Q01574 [cytoplasm] + pmet_r_0114 [nucleus] => acetyl-CoA [nucleus] + AMP [nucleus] + diphosphate [nucleus]
   Genes: ACS1

81. acetyl-CoA synthetase nuclear (No2)
   4.1708e-06 prot_P52910 [cytoplasm] + pmet_r_0114 [nucleus] => acetyl-CoA [nucleus] + AMP [nucleus] + diphosphate [nucleus]
   Genes: ACS2

82. aldehyde dehydrogenase (2-methylbutanol, NAD) (arm)
   2-methylbutanal + H+ + NADH => pmet_r_0166  (cytoplasm)
   Genes: ADH5 or SFA1 or ADH3 or ADH2 or ADH1

83. aldehyde dehydrogenase (2-methylbutanol, NAD) (No1)
   1.6876e-07 prot_P38113 + pmet_r_0166 => 2-methylbutanol + NAD  (cytoplasm)
   Genes: ADH5

84. aldehyde dehydrogenase (2-methylbutanol, NAD) (No2)
   pmet_r_0166 + 1.6876e-07 prot_P32771 => 2-methylbutanol + NAD  (cytoplasm)
   Genes: SFA1

85. aldehyde dehydrogenase (2-methylbutanol, NAD) (No3)
   1.6876e-07 prot_P07246 + pmet_r_0166 => 2-methylbutanol + NAD  (cytoplasm)
   Genes: ADH3

86. aldehyde dehydrogenase (2-methylbutanol, NAD) (No4)
   1.6876e-07 prot_P00331 + pmet_r_0166 => 2-methylbutanol + NAD  (cytoplasm)
   Genes: ADH2

87. aldehyde dehydrogenase (2-methylbutanol, NAD) (No5)
   1.6876e-07 prot_P00330 + pmet_r_0166 => 2-methylbutanol + NAD  (cytoplasm)
   Genes: ADH1

88. aldehyde dehydrogenase (2-phenylethanol, NAD) (arm)
   H+ + NADH + phenylacetaldehyde => pmet_r_0169  (cytoplasm)
   Genes: ADH5 or SFA1 or ADH3 or ADH2 or ADH1

89. aldehyde dehydrogenase (2-phenylethanol, NAD) (No1)
   1.6876e-07 prot_P38113 + pmet_r_0169 => 2-phenylethanol + NAD  (cytoplasm)
   Genes: ADH5

90. aldehyde dehydrogenase (2-phenylethanol, NAD) (No2)
   1.6876e-07 prot_P32771 + pmet_r_0169 => 2-phenylethanol + NAD  (cytoplasm)
   Genes: SFA1

91. aldehyde dehydrogenase (2-phenylethanol, NAD) (No3)
   1.6876e-07 prot_P07246 + pmet_r_0169 => 2-phenylethanol + NAD  (cytoplasm)
   Genes: ADH3

92. aldehyde dehydrogenase (2-phenylethanol, NAD) (No4)
   1.6876e-07 prot_P00331 + pmet_r_0169 => 2-phenylethanol + NAD  (cytoplasm)
   Genes: ADH2

93. aldehyde dehydrogenase (2-phenylethanol, NAD) (No5)
   1.6876e-07 prot_P00330 + pmet_r_0169 => 2-phenylethanol + NAD  (cytoplasm)
   Genes: ADH1

94. aldehyde dehydrogenase (isoamyl alcohol, NAD) (arm)
   3-methylbutanal + H+ + NADH => pmet_r_0179  (cytoplasm)
   Genes: ADH5 or SFA1 or ADH3 or ADH2 or ADH1

95. aldehyde dehydrogenase (isoamyl alcohol, NAD) (No1)
   1.6876e-07 prot_P38113 + pmet_r_0179 => isoamylol + NAD  (cytoplasm)
   Genes: ADH5

96. aldehyde dehydrogenase (isoamyl alcohol, NAD) (No2)
   1.6876e-07 prot_P32771 + pmet_r_0179 => isoamylol + NAD  (cytoplasm)
   Genes: SFA1

97. aldehyde dehydrogenase (isoamyl alcohol, NAD) (No3)
   1.6876e-07 prot_P07246 + pmet_r_0179 => isoamylol + NAD  (cytoplasm)
   Genes: ADH3

98. aldehyde dehydrogenase (isoamyl alcohol, NAD) (No4)
   1.6876e-07 prot_P00331 + pmet_r_0179 => isoamylol + NAD  (cytoplasm)
   Genes: ADH2

99. aldehyde dehydrogenase (isoamyl alcohol, NAD) (No5)
   1.6876e-07 prot_P00330 + pmet_r_0179 => isoamylol + NAD  (cytoplasm)
   Genes: ADH1

100. aldehyde dehydrogenase (isobutyl alcohol, NAD) (arm)
   H+ + isobutyraldehyde + NADH => pmet_r_0182  (cytoplasm)
   Genes: ADH5 or SFA1 or ADH3 or ADH2 or ADH1

101. aldehyde dehydrogenase (isobutyl alcohol, NAD) (No1)
   1.6876e-07 prot_P38113 + pmet_r_0182 => isobutanol + NAD  (cytoplasm)
   Genes: ADH5

102. aldehyde dehydrogenase (isobutyl alcohol, NAD) (No2)
   1.6876e-07 prot_P32771 + pmet_r_0182 => isobutanol + NAD  (cytoplasm)
   Genes: SFA1

103. aldehyde dehydrogenase (isobutyl alcohol, NAD) (No3)
   1.6876e-07 prot_P07246 + pmet_r_0182 => isobutanol + NAD  (cytoplasm)
   Genes: ADH3

104. aldehyde dehydrogenase (isobutyl alcohol, NAD) (No4)
   1.6876e-07 prot_P00331 + pmet_r_0182 => isobutanol + NAD  (cytoplasm)
   Genes: ADH2

105. aldehyde dehydrogenase (isobutyl alcohol, NAD) (No5)
   1.6876e-07 prot_P00330 + pmet_r_0182 => isobutanol + NAD  (cytoplasm)
   Genes: ADH1

106. aldehyde dehydrogenase (tryptophol, NAD) (arm)
   H+ + indol-3-ylacetaldehyde + NADH => pmet_r_0186  (cytoplasm)
   Genes: ADH5 or SFA1 or ADH3 or ADH2 or ADH1

107. aldehyde dehydrogenase (tryptophol, NAD) (No1)
   1.6876e-07 prot_P38113 + pmet_r_0186 => NAD + tryptophol  (cytoplasm)
   Genes: ADH5

108. aldehyde dehydrogenase (tryptophol, NAD) (No2)
   1.6876e-07 prot_P32771 + pmet_r_0186 => NAD + tryptophol  (cytoplasm)
   Genes: SFA1

109. aldehyde dehydrogenase (tryptophol, NAD) (No3)
   1.6876e-07 prot_P07246 + pmet_r_0186 => NAD + tryptophol  (cytoplasm)
   Genes: ADH3

110. aldehyde dehydrogenase (tryptophol, NAD) (No4)
   1.6876e-07 prot_P00331 + pmet_r_0186 => NAD + tryptophol  (cytoplasm)
   Genes: ADH2

111. aldehyde dehydrogenase (tryptophol, NAD) (No5)
   1.6876e-07 prot_P00330 + pmet_r_0186 => NAD + tryptophol  (cytoplasm)
   Genes: ADH1

112. catalase (No1)
   2 hydrogen peroxide + 2.2222e-09 prot_P06115 => 2 H2O + oxygen  (cytoplasm)
   Genes: CTT1

113. catalase (No1)
   2 hydrogen peroxide [peroxisome] + 2.2222e-09 prot_P15202 [cytoplasm] => 2 H2O [peroxisome] + oxygen [peroxisome]
   Genes: CTA1

114. cysteine synthase (No1)
   hydrogen sulfide + O-acetyl-L-serine + 1.1973e-06 prot_P06106 => acetate + H+ + L-cysteine  (cytoplasm)
   Genes: MET17

115. acetyl-CoA synthetase (arm)
   acetate + ATP + CoA => pmet_r_0112  (cytoplasm)
   Genes: ACS1 or ACS2

116. acetyl-CoA synthetase (No1)
   pmet_r_0112 + 4.1708e-06 prot_Q01574 => acetyl-CoA + AMP + diphosphate  (cytoplasm)
   Genes: ACS1

117. acetyl-CoA C-acetyltransferase (No1)
   2 acetyl-CoA + 3.0864e-07 prot_P41338 => acetoacetyl-CoA + CoA  (cytoplasm)
   Genes: ERG10

118. acetyl-CoA C-acetyltransferase (reversible) (No1)
   acetoacetyl-CoA + CoA + 2.7778e-07 prot_P41338 => 2 acetyl-CoA  (cytoplasm)
   Genes: ERG10

119. malate synthase (arm)
   acetyl-CoA + glyoxylate + H2O => pmet_r_0716  (cytoplasm)
   Genes: DAL7 or MLS1

120. malate synthase (No1)
   pmet_r_0716 + 9.992e-06 prot_P21826 => (S)-malate + CoA + H+  (cytoplasm)
   Genes: DAL7

121. malate dehydrogenase, cytoplasmic (No1)
   (S)-malate + NAD + 1.5432e-05 prot_P22133 => H+ + NADH + oxaloacetate  (cytoplasm)
   Genes: MDH2

122. phosphoenolpyruvate carboxykinase (No1)
   ATP + oxaloacetate + 7.3099e-06 prot_P10963 => ADP + CO2 + phosphoenolpyruvate  (cytoplasm)
   Genes: PCK1

123. pyruvate kinase (arm)
   ADP + H+ + phosphoenolpyruvate => pmet_r_0962  (cytoplasm)
   Genes: CDC19 or PYK2

124. pyruvate kinase (No1)
   pmet_r_0962 + 1.1973e-06 prot_P00549 => ATP + pyruvate  (cytoplasm)
   Genes: CDC19

125. pyruvate carboxylase (arm)
   ATP + bicarbonate + pyruvate => pmet_r_0958  (cytoplasm)
   Genes: PYC2 or PYC1

126. pyruvate carboxylase (No1)
   pmet_r_0958 + 4.6296e-06 prot_P32327 => ADP + H+ + oxaloacetate + phosphate  (cytoplasm)
   Genes: PYC2

127. aspartate transaminase (reversible) (arm)
   L-glutamate + oxaloacetate => pmet_r_0216_REV  (cytoplasm)
   Genes: AAT2 or AAT1

128. aspartate transaminase (reversible) (No1)
   4.8393e-07 prot_P23542 + pmet_r_0216_REV => 2-oxoglutarate + L-aspartate  (cytoplasm)
   Genes: AAT2

129. aspartate transaminase (arm)
   2-oxoglutarate + L-aspartate => pmet_r_0216  (cytoplasm)
   Genes: AAT2 or AAT1

130. aspartate transaminase (No1)
   pmet_r_0216 + 8.6266e-07 prot_P23542 => L-glutamate + oxaloacetate  (cytoplasm)
   Genes: AAT2

Subsystem: Carbon metabolism